Organism: Zea mays
Source: MapMan bin assignment (PLAZA 5.0)

Genes assigned to this bin (1):
- LOC100192503 (uncharacterized LOC100192503)

MapMan bin: Protein homeostasis > proteolysis > metallopeptidase activities > M48 families > zinc metalloprotease (STE24)
Identifier: 19.4.5.5.2
Parent bin: Protein homeostasis > proteolysis > metallopeptidase activities > M48 families
